POLR2H
Organism: Homo sapiens
Evidence: text mining, prediction, high-throughput screens or automatic expansion of pathway diagrams; not curated as such by hand
Identifier: P52434
Protein name: DNA-directed RNA polymerases I, II, and III subunit RPABC3

Text-mined or predicted regulation:
1. HIF1A (Hypoxia-inducible factor 1-alpha) regulates transcription of POLR2H [HTRIdb, PAZAR, DoRothEA confidence D; PMID 19828020]
2. Transcription factors without a cited paper, each regulates transcription of POLR2H: CEBPA, ETS1, FOXA1, PRDM14, TFAP2C [PAZAR, DoRothEA confidence D]; CTCF, HNF4A [ENCODE-proximal, PAZAR, DoRothEA confidence D]; E2F1, HMGN3, NRF1, ZBTB11, ZFX [ReMap, DoRothEA confidence D]; E2F4 [ARACNe-GTEx, PAZAR, DoRothEA confidence D]